MapMan bin: Lipid metabolism > lipid trafficking > endoplasmic reticulum-plasma membrane lipid transfer > endoplasmic reticulum-plasma membrane tethering protein (SYTa/b/c)
Species: Carica papaya
Database: MapMan bin assignment (PLAZA 5.0)
Identifier: 5.8.1.2
Parent bin: Lipid metabolism > lipid trafficking > endoplasmic reticulum-plasma membrane lipid transfer

Genes assigned to this bin (3):
- Cpa.g.sc37.147
- Cpa.g.c25278.2
- Cpa.g.sc26.308
